AGORA2 Eggerthella sp 1 3 56FAA: Alanine and aspartate metabolism
Organism: Eggerthella sp 1 3 56FAA
7 reactions and 10 genes.

1. Alanine Racemase, EC 5.1.1.1
   L-alanine ⇌ D-alanine  (cytosol)
   Genes: 665943.3.2367.peg

2. D-alanine--D-alanine ligase (EC 6.3.2.4)
   2 D-alanine + ATP → ADP + D-Alanyl-D-alanine + proton + hydrogenphosphate  (cytosol)
   Genes: 665943.3.peg.1308 or 665943.3.peg.1925

3. Argininosuccinate Lyase, EC 4.3.2.1
   N(omega)-(L-Arginino)succinate ⇌ L-arginine + Fumarate  (cytosol)
   Genes: 665943.3.1563_25.peg or 665943.3.949_26.peg

4. Argininosuccinate Synthase, EC 6.3.4.5
   L-aspartate + ATP + L-citrulline → AMP + N(omega)-(L-Arginino)succinate + proton + Diphosphate  (cytosol)
   Genes: 665943.3.950_23.peg

5. Asparagine Synthase (Glutamine-Hydrolysing), EC 6.3.5.4
   L-aspartate + ATP + L-glutamine + Water → AMP + L-asparagine + L-glutamate + proton + Diphosphate  (cytosol)
   Genes: 665943.3.2427_12.peg or 665943.3.667_11.peg

6. L-Asparagine Amidohydrolase / Cyanoamino Acid Metabolism / Nitrogen Metabolism Ec:3.5.1.1 Ec:3.5.1.38
   L-asparagine + Water → L-aspartate + Ammonium  (cytosol)
   Genes: 665943.3.873_15.peg

7. Aspartate Transaminase, EC 2.6.1.1
   2-Oxoglutarate + L-aspartate ⇌ L-glutamate + Oxaloacetate  (cytosol)
   Genes: 665943.3.1492.peg